Lipoteichoic acid biosynthesis in Streptococcus pasteurianus ATCC 43144

Class: Cell wall biogenesis. Proteins placed by automatic annotation (unreviewed entries).

Member: D-alanine--[D-alanyl-carrier protein] ligase (EC 6.2.1.54). Genes: dltA (SGPB_1862, F5X3K4)
  holo-[D-alanyl-carrier protein] + D-alanine + ATP = D-alanyl-[D-alanyl-carrier protein] + AMP + diphosphate [RHEA:55132]
Other members. Genes: dltD (SGPB_1859, F5X3K1), dltC (SGPB_1860, F5X3K2), dltB (SGPB_1861, F5X3K3)
